Organism: Brassica rapa
Source: PlantRegMap (part 1 of 3)

Genes with the motif in their promoter (4294):
LOC103842517 LOC103834196 LOC103842581 LOC103866030 LOC103850306 LOC103839325 LOC103829790 LOC103850087 LOC103858953 LOC103833574 LOC103850153 LOC103859683 LOC103830728 LOC103854940 LOC103842741 LOC103849753 LOC103854046 LOC103829718 LOC103860007 LOC103855707 LOC103873015 LOC103841672 LOC103856834 LOC103870410 LOC103835161
LOC103829211 LOC103869235 LOC103875117 LOC103857705 LOC103845431 LOC103868878 LOC103841053 LOC103841581 LOC103850618 LOC103847916 LOC103848386 LOC103835451 LOC103868617 LOC103871481 LOC103828995 LOC103870860 LOC103839307 LOC103830450 LOC103875388 LOC103844149 LOC103851208 LOC103871110 LOC103858114 LOC103837657 LOC103838238
LOC103853757 LOC103845623 LOC103828485 LOC103841308 LOC103840044 LOC103846005 LOC103828873 LOC103872809 LOC103862717 LOC103842904 LOC103869882 LOC103828980 LOC103873522 LOC103868351 LOC103837142 LOC103834960 LOC103868775 LOC103867877 LOC103848731 LOC103834428 LOC103836512 LOC103855974 LOC103866795 LOC103847067 LOC103870637
LOC103853240 LOC103871799 LOC103856112 LOC103842040 LOC103829164 LOC103864442 LOC103854624 LOC103868759 LOC103847453 LOC103851183 LOC103839024 LOC103854765 LOC103858947 TRNAY-GUA LOC103855715 LOC103835177 LOC103839270 LOC103865949 LOC103834372 LOC103848381 LOC103835798 LOC103842771 LOC103852853 LOC103833957 LOC103839896
LOC103836552 LOC103833828 LOC103872442 LOC103872473 LOC103845563 LOC103848863 LOC103861568 LOC103863875 LOC103854334 LOC103831484 LOC103840913 LOC103854144 LOC103865826 LOC103862730 LOC103864449 LOC103828507 LOC103861020 LOC103845247 LOC103845221 LOC103828276 LOC103828955 LOC103847268 LOC103864310 LOC103871856 LOC103829309
LOC103843775 LOC103844725 LOC103847085 LOC103859688 LOC103867175 LOC103830982 LOC103849952 LOC103861225 LOC103827510 LOC103833505 LOC103849629 LOC103857756 LOC103868701 LOC103849842 LOC103837564 TRNAQ-UUG LOC103845174 LOC103834865 LOC103868847 LOC103831113 LOC103856164 LOC103827799 LOC103839055 LOC103869532 LOC103851547
LOC103845841 LOC103848659 LOC103873979 LOC103872970 LOC103860672 LOC103873253 LOC103853089 LOC103850966 LOC103852164 TRNAG-UCC LOC103851978 LOC103831737 LOC103863799 LOC103830093 LOC103846468 LOC103862486 LOC103866930 LOC103837704 LOC103852970 LOC103829171 LOC103861763 LOC103841326 LOC103875353 LOC103873463 LOC103839066
LOC103850318 LOC103851214 LOC103862595 LOC103872306 LOC103841229 LOC103856378 LOC103832871 LOC103830398 LOC103842981 LOC103832457 LOC103833797 LOC103839090 LOC103829603 LOC103843591 LOC103873452 LOC103855651 LOC103870518 LOC103852907 LOC103847541 LOC103827786 LOC103864374 LOC103832521 LOC103868025 LOC103863131 LOC103845095
LOC103842341 LOC103873393 LOC103834031 LOC103850925 LOC103838221 LOC103855011 LOC103855115 LOC103832354 LOC103831018 LOC103872763 LOC103843655 LOC103827745 LOC103836025 LOC103870376 LOC103841666 LOC103840485 LOC103867672 LOC103870478 LOC103868191 LOC103828577 LOC103873833 LOC103836897 LOC103837742 LOC103839923 LOC103869122
LOC103832215 LOC103855991 LOC103860999 LOC103858760 LOC103868162 LOC103842317 LOC103829546 LOC103867816 LOC103867559 LOC103833128 LOC103870843 LOC103837738 TRNAT-UGU LOC103874433 LOC103840428 LOC103873038 LOC103862326 LOC103846006 LOC103845721 LOC103859609 LOC103834672 LOC103851028 LOC103864337 LOC103836158 LOC103840702
LOC103859078 LOC103837571 LOC103868382 LOC103868550 LOC103841286 LOC103839813 LOC103872336 LOC103837399 LOC103856343 LOC103843280 LOC103855988 LOC103833686 LOC103841994 LOC103850913 LOC103831508 LOC103830527 LOC103853579 LOC103829814 LOC103836508 LOC103842616 LOC103860589 LOC103838718 LOC103843548 LOC103863853 LOC103828282
LOC103868849 LOC103839494 LOC103839313 LOC103868205 LOC103843765 LOC103843815 LOC103842984 LOC103847967 LOC103840715 LOC103830543 LOC103865774 LOC103865503 LOC103834686 LOC103855586 LOC103839772 LOC103864292 LOC103869211 LOC103845276 LOC103846601 LOC103859846 LOC103854863 LOC103861647 LOC103851114 LOC103843213 LOC103857365
LOC103835821 LOC103843237 LOC103865160 LOC103836789 LOC103843738 LOC103847184 LOC103830309 LOC103847962 LOC103840154 LOC103849072 LOC103847139 LOC103836043 LOC103860541 LOC103872712 LOC103844602 LOC103848142 LOC103873563 LOC103845944 LOC103871855 LOC103849383 LOC103849684 LOC103844514 LOC103842340 LOC103861747 LOC103874086
LOC103846035 LOC103871190 LOC103844178 LOC103860940 LOC103869718 LOC103857936 LOC103866366 LOC103873006 LOC103874510 LOC103828113 LOC103850356 LOC103832736 LOC103869852 LOC103873727 LOC103863852 LOC103844776 LOC103839354 LOC103829368 LOC103859753 LOC103868195 LOC103828898 LOC103837332 LOC103835208 LOC103874255 LOC103829453
LOC103845230 LOC103851952 LOC103864129 LOC103856750 LOC103859047 LOC103862637 LOC103842199 LOC103830141 LOC103830556 LOC103833804 LOC103848862 LOC103839718 LOC103870633 LOC103862892 LOC103837787 LOC103847083 LOC103860557 LOC103837937 LOC103867594 TRNAA-CGC LOC103872590 LOC103831682 LOC103862368 LOC103836739 LOC103865050
LOC103844665 LOC103849282 LOC103871994 LOC103831963 LOC103873639 LOC103830832 LOC103840900 LOC103833973 LOC103828241 LOC103872617 LOC103857332 LOC103862412 LOC103851571 LOC103865481 LOC103827608 LOC103862145 LOC103839746 LOC103849574 LOC103859099 LOC103861169 LOC103851385 LOC103851306 LOC103843594 LOC103862544 LOC103868609
LOC103841528 LOC103852111 LOC103869898 LOC103846844 LOC103873357 LOC103842065 LOC103861410 LOC103857657 LOC103873428 LOC103842211 LOC103830501 LOC103842382 LOC103840406 LOC103857128 LOC103833726 LOC103870208 LOC103835830 LOC103839367 LOC103842855 LOC103874021 LOC103850296 LOC103848353 LOC103867529 LOC103845710 LOC103869348
LOC103839870 LOC103846341 LOC103851185 LOC103860832 LOC103831588 LOC103855217 LOC103854362 LOC103829612 LOC103855936 LOC103865530 LOC103855250 LOC103857242 LOC103828895 LOC103847419 LOC103847671 LOC103844985 LOC103872636 LOC103861077 LOC103841555 LOC103874519 LOC103859083 LOC103862631 LOC103837871 LOC103844015 LOC103873849
LOC103853669 LOC103862770 LOC103872129 LOC103856814 LOC103842934 LOC103847087 LOC103866010 LOC103847073 LOC103859260 LOC103863096 LOC103863354 LOC103840171 LOC103843913 LOC103838257 LOC103865249 LOC103828510 LOC103838290 LOC103859419 LOC103866383 LOC103869045 LOC103852481 LOC103828829 LOC103840607 LOC103852026 LOC103873906
LOC103842255 LOC103842761 LOC103841125 LOC103832088 LOC103839723 LOC103837789 LOC103859759 LOC103874907 LOC103852591 LOC103829609 LOC103860178 LOC103844259 LOC103837016 LOC103829942 LOC103868525 LOC103850857 LOC103873483 LOC103828565 LOC103859949 LOC103867519 LOC103862605 LOC103873303 LOC103861432 LOC103840585 LOC103864672
LOC103833310 LOC103835629 LOC103855860 LOC103836092 LOC103838288 LOC103835471 LOC103827833 LOC103837192 LOC103870973 LOC103870976 LOC103861214 LOC103843218 LOC103870842 LOC103845613 LOC103870927 LOC103849727 LOC103833450 LOC103854137 LOC103850688 LOC103868894 LOC103856456 LOC103830505 LOC103862316 LOC103874739 LOC103843692
LOC103840620 LOC103845892 LOC103837511 LOC103837279 LOC103842374 LOC103843017 LOC103866416 LOC103842991 LOC103837606 LOC103866623 LOC103866091 LOC103868877 LOC103844400 LOC103836597 LOC103833851 LOC103865211 LOC103855380 LOC103851459 LOC103853137 TRNAR-CCG LOC103845454 LOC103837106 LOC103860126 LOC103837482 LOC103870004
LOC103848052 LOC103864110 LOC103862920 LOC103855416 LOC103847524 LOC103859307 LOC103847069 LOC103849691 LOC103846231 LOC103831639 LOC103861521 LOC103844014 LOC103848447 LOC103863398 LOC103854795 LOC103859288 LOC103842641 LOC103861118 LOC103833543 LOC103868387 LOC103833848 LOC103873784 LOC103839903 LOC103849485 LOC103866875
LOC103827676 LOC103836441 LOC103846520 LOC103843707 LOC103862679 LOC103827626 LOC103838851 LOC103855455 LOC103836907 LOC103834075 LOC103865643 LOC103855684 LOC103843575 LOC103839780 LOC103865484 LOC103864244 LOC103842429 LOC103834395 LOC103868098 LOC103836910 LOC103832511 LOC103838810 LOC103829545 LOC103848748 LOC103831868
LOC103833187 LOC103832461 LOC103845852 LOC103870959 LOC103828025 LOC103851636 LOC103828146 LOC103833145 TRNAN-GUU LOC103839652 LOC103852270 LOC103866098 LOC103868963 LOC103847040 LOC103837525 LOC103866919 LOC103829989 LOC103832588 LOC103866317 LOC103869745 LOC103872404 LOC103857754 LOC103851724 LOC103849827 LOC103862277
LOC103868175 LOC103865580 LOC103867274 LOC103838253 LOC103838178 LOC103828513 LOC103842499 LOC103832030 LOC103871563 LOC103858843 LOC103869016 LOC103845416 LOC103846293 LOC103833739 LOC103843209 LOC103854460 LOC103874819 LOC103850804 LOC103855542 LOC103852003 LOC103836934 LOC103869796 LOC103832177 LOC103831697 LOC103854820
LOC103846856 LOC103830805 LOC103865810 LOC103870264 LOC103850610 LOC103830875 LOC103852384 LOC103865109 LOC103852305 LOC103870116 LOC103829125 LOC103832829 LOC103860154 LOC103829933 LOC103863020 LOC103847102 LOC103864002 LOC103867662 LOC103865340 LOC103836394 LOC103842928 LOC103838295 LOC103848610 LOC103852593 LOC103835676
LOC103860480 LOC103867182 LOC103831544 LOC103848993 LOC103865652 LOC103864169 LOC103835474 LOC103842669 LOC103871519 LOC103865268 LOC103868982 LOC103834101 LOC103857685 LOC103832918 LOC103869022 LOC103869937 LOC103851268 LOC103872637 LOC103841052 LOC103874314 LOC103854406 LOC103859864 LOC103848008 LOC103839643 LOC103833503
LOC103841977 LOC103875140 LOC103859205 LOC103840023 LOC103830284 LOC103866593 LOC103836952 LOC103847030 LOC103855763 LOC103864160 LOC103845250 LOC103872488 LOC103848830 LOC103871282 LOC103830370 LOC103864836 LOC103859830 LOC103831356 LOC103842689 LOC103847659 LOC103845822 LOC103837077 LOC103862302 LOC103848686 LOC103859570
LOC103851799 LOC103865091 LOC103838854 LOC103868377 LOC103843432 LOC103855390 LOC103854963 LOC103854705 LOC103848423 LOC103831867 LOC103848038 LOC103873870 LOC103836027 LOC103857077 LOC103859809 LOC103853737 LOC103871983 LOC103850180 LOC103842879 LOC103867763 LOC103858562 LOC103834753 LOC103868152 LOC103830124 LOC103862549
LOC103851298 LOC103868420 LOC103856869 LOC103845310 LOC103872827 LOC103857373 LOC103866001 LOC103859319 LOC103841568 LOC103857467 LOC103864413 LOC103838684 LOC103864187 LOC103868843 LOC103855322 LOC103868192 LOC103853281 LOC103850876 LOC103842455 LOC103858832 LOC103843172 LOC103860359 LOC103866154 LOC103857472 LOC103839260
LOC103845003 LOC103860646 LOC103850821 LOC103865917 LOC103847583 LOC103852377 LOC103858625 LOC103865964 LOC103863562 LOC103857506 LOC103862788 LOC103869613 LOC103830960 LOC103863604 LOC103843528 LOC103857279 LOC103829467 LOC103871965 LOC103845896 LOC103834312 LOC103828109 LOC103827656 LOC103857774 LOC103853731 LOC103853481
LOC103862851 LOC103834493 LOC103845616 LOC103858792 LOC103869635 LOC103832945 LOC103837803 LOC103868135 LOC103832276 LOC103842701 LOC103833088 LOC103836333 LOC103856835 LOC103831647 LOC103847020 LOC103857803 LOC103864801 LOC103853829 LOC103869991 LOC103870207 LOC103874633 LOC103874045 LOC103831753 LOC103836086 LOC103843028
LOC103860910 LOC103828545 LOC103849642 LOC103855618 LOC103851319 LOC103867360 LOC103832816 LOC103862879 LOC103863872 LOC103841119 LOC103869332 LOC103833616 LOC103873001 LOC103863369 LOC103853498 LOC103844370 LOC103829669 LOC103870739 LOC103837434 LOC103853425 LOC103836161 LOC103873754 LOC103835853 LOC103831824 LOC103872785
LOC103838310 LOC103855877 LOC103867812 LOC103847280 LOC103833039 LOC103866997 LOC103863920 LOC103842852 LOC103860306 LOC103832882 LOC103839660 LOC103874056 LOC103868445 LOC103861119 LOC103871082 LOC103840861 LOC103856511 LOC103846786 LOC103829796 LOC103848108 LOC103860388 LOC103859290 LOC103828500 LOC103866102 LOC103837656
LOC103872886 LOC103850077 LOC103841233 LOC103860392 LOC103833388 LOC103862425 LOC103861755 LOC103847980 LOC103859680 LOC103873153 LOC103843828 LOC103854739 LOC103849829 LOC103859578 LOC103872578 LOC103857243 LOC103871591 LOC103843891 LOC103842873 LOC103847475 LOC103838459 LOC103851210 LOC103844699 LOC103851018 LOC103839684
LOC103853469 LOC103868950 LOC103848218 LOC103860697 LOC103872643 LOC103833050 LOC103851741 LOC103855502 LOC103848673 LOC103831860 LOC103841511 LOC103872931 LOC103837117 LOC103850911 LOC103853871 LOC103850354 LOC103831418 LOC103839815 LOC103851595 LOC103858872 LOC103870666 LOC103867244 LOC103839198 LOC103873158 LOC103855570
LOC103865440 LOC103848499 LOC103863278 LOC103854243 LOC103868680 LOC103836629 LOC103855285 LOC103867325 LOC103855817 LOC103833671 LOC103834111 TRNAS-UGA LOC103858084 LOC103858887 LOC103874313 LOC103865218 LOC103865107 LOC103848850 LOC103838155 LOC103847521 LOC103841948 LOC103850471 LOC103855900 LOC103850376 LOC103859606
LOC103851166 LOC103840535 LOC103842224 LOC103845910 LOC103861412 LOC103861624 LOC103848881 LOC103846176 LOC103840737 LOC103865721 LOC103871124 LOC103854311 LOC103842283 LOC103834203 LOC103854779 LOC103856506 LOC103864464 LOC103855408 LOC103861041 LOC103836707 LOC103873747 LOC103865799 LOC103829705 LOC103841899 LOC103863340
LOC103858689 LOC103873014 LOC103870806 LOC103856264 LOC103856268 LOC103837505 LOC103847123 LOC103838115 LOC103836924 LOC103872287 LOC103829522 LOC103850223 LOC103866175 LOC103866694 LOC103829379 LOC103847330 LOC103837581 LOC103866532 LOC103844133 LOC103835581 LOC103863979 LOC103865997 LOC103860642 LOC103844473 LOC103840509
LOC103847055 LOC103866772 LOC103874680 LOC103857317 LOC103872921 LOC103840013 LOC103863527 LOC103849980 LOC103868198 LOC103860438 LOC103874042 LOC103835865 LOC103854475 LOC103848195 LOC103840580 LOC103832768 LOC103838234 LOC103870638 LOC103856557 LOC103830761 LOC103850415 LOC103853458 LOC103851414 LOC103841764 LOC103853903
LOC103862030 LOC103829455 LOC103858892 LOC103862997 LOC103830828 LOC103870754 LOC103862355 LOC103841080 LOC103836514 LOC103869031 LOC103849270 TRNAC-GCA LOC103872591 LOC103831514 LOC103851574 LOC103835485 LOC103849615 LOC103850369 LOC103872958 LOC103862586 LOC103851066 LOC103850680 LOC103859238 LOC103829703 LOC103834585
LOC103847911 LOC103851194 LOC103836177 LOC103840977 LOC103855399 LOC103840142 LOC103867850 LOC103833955 LOC103862295 LOC103853592 LOC103842679 LOC103866700 LOC103840990 LOC103831605 LOC103847558 LOC103844980 LOC103846115 LOC103839883 LOC103871838 LOC103842486 LOC103838608 LOC103840067 LOC103864425 LOC103874832 LOC103842865
LOC103858995 LOC103839511 LOC103861417 LOC103865009 LOC103864942 LOC103842129 LOC103828964 LOC103847225 LOC103846783 LOC103863688 LOC103871708 LOC103843958 LOC103864697 LOC103828454 LOC103869478 LOC103834791 LOC103865800 LOC103839680 LOC103854428 LOC103855458 LOC103833148 LOC103841216 LOC103833722 LOC103861539 LOC103838812
LOC103842324 LOC103830015 LOC103867427 LOC103864712 LOC103866760 LOC103842082 LOC103832004 LOC103848245 LOC103844603 LOC103861542 LOC103866123 LOC103832018 LOC103873205 LOC103854661 LOC103872567 LOC103872745 LOC103832277 LOC103836958 LOC103873118 LOC103855123 LOC103849564 LOC103853070 LOC103850466 LOC103859287 LOC103855501
LOC103844969 LOC103854982 LOC103833110 LOC103838559 LOC103850651 LOC103838715 LOC103849269 LOC103874628 LOC103869845 LOC103863678 LOC103857670 LOC103828421 LOC103835468 LOC103863605 LOC103828172 LOC103849000 LOC103831147 LOC103833218 LOC103846367 LOC103855624 LOC103838742 LOC103862112 LOC103862481 LOC103832425 LOC103843497
LOC103829456 LOC103828928 LOC103868000 LOC103829037 LOC103845143 LOC103848934 LOC103835906 LOC103830065 LOC103843519 LOC103836494 LOC103846138 LOC103870682 LOC103870895 LOC103861160 LOC103864854 LOC103850201 LOC103873700 LOC103866682 LOC103844828 LOC103850460 LOC103856991 LOC103873691 LOC103870427 LOC103872275 LOC103845307
LOC103850139 LOC103874566 LOC103859161 LOC103866961 LOC103844412 LOC103842112 LOC103827958 LOC103861510 LOC103862883 LOC103850866 LOC103849126 LOC103868567 LOC103831888 LOC103851530 LOC103848208 LOC103846390 LOC103847113 LOC103858107 LOC103836672 LOC103866981 LOC103840729 LOC103843961 LOC103850074 LOC103827555 LOC103842686
LOC103872176 LOC103827616 LOC103837007 LOC103858926 LOC103830987 LOC103832234 LOC103832216 LOC103871237 LOC103843464 LOC103827837 LOC103873209 LOC103856800 LOC103843500 LOC103859125 LOC103848933 LOC103840022 LOC103859800 LOC103865678 LOC103865764 LOC103854898 LOC103860737 LOC103829960 LOC103869781 LOC103860341 LOC103829170
LOC103855500 LOC103861056 LOC103873141 LOC103833948 LOC103831542 LOC103842693 LOC103870485 LOC103835690 LOC103828592 LOC103852735 LOC103843376 LOC103828970 LOC103845047 LOC103843541 LOC103843596 LOC103852171 LOC103853586 LOC103839668 LOC103847070 LOC103835566 LOC103872938 LOC103855275 LOC103829770 LOC103871895 LOC103854861
LOC103847088 LOC103849243 LOC103832499 LOC103845511 LOC103831669 LOC103858354 LOC103847662 LOC103837904 LOC103850981 LOC103856148 LOC103839021 LOC103830881 LOC103861876 LOC103833159 LOC103837405 LOC103864295 LOC103836946 LOC103874449 LOC103863545 LOC103870808 LOC103873726 LOC103869740 LOC103847338 LOC103839194 LOC103840598
LOC103860084 LOC103869669 LOC103835501 LOC103862126 LOC103874755 LOC103847442 LOC103831803 LOC103838719 LOC103845810 LOC103860158 LOC103867060 LOC103874878 LOC103831165 LOC103836377 LOC103871359 LOC103851032 LOC103869481 LOC103844283 LOC103840391 LOC103859602 LOC103830372 LOC103860782 LOC103838210 LOC103827600 LOC103867846
LOC103837583 LOC103870378 LOC103873282 LOC103860926 LOC103851811 LOC103838227 LOC103873653 LOC103873083 TRNAV-AAC LOC103844957 LOC103850602 LOC103828727 LOC103846874 LOC103839051 LOC103835351 LOC103850513 LOC103849819 LOC103833675 LOC103847999 LOC103860081 LOC103832563 LOC103846109 LOC103851631 LOC103859808 LOC103844801
LOC103830844 LOC103845000 LOC103874161 LOC103866480 LOC103827977 LOC103869454 LOC103866931 LOC103832843 LOC103847578 LOC103856753 LOC103865336 LOC103841507 LOC103847813 LOC103864338 LOC103835201 LOC103836513 LOC103861674 LOC103838439 LOC103849227 LOC103830261 LOC103875289 LOC103832342 LOC103850705 LOC103846524 LOC103848501
LOC103844555 LOC103863374 LOC103865552 LOC103855357 LOC103874586 LOC103841582 LOC103855701 LOC103842458 LOC103836898 LOC103871069 LOC103833588 LOC103832642 LOC103874426 LOC103875259 LOC103841707 LOC103835209 LOC103832347 LOC103841311 LOC103871730 LOC103873049 LOC103846514 LOC103862810 LOC103870190 LOC103857084 LOC103864199
LOC103832148 LOC103841287 LOC103855882 LOC103848069 LOC103841160 LOC103851711 LOC103836162 LOC103829554 LOC103856048 LOC103849071 LOC103828547 LOC103870544 LOC103856715 LOC103842785 LOC103868259 LOC103874406 LOC103847575 LOC103873992 LOC103847837 LOC103831778 LOC103836944 LOC103849146 LOC103843588 TRNAM-CAU LOC103836703
LOC103840119 LOC103846943 LOC103835322 LOC103849178 LOC103841661 LOC103831845 LOC103845685 LOC103832579 LOC103841699 LOC103860331 LOC103859596 LOC103834915 TRNAS-AGA LOC103858307 LOC103849764 LOC103841739 LOC103869955 LOC103844643 LOC103835740 LOC103842588 LOC103853946 LOC103858123 LOC103864093 LOC103842178 LOC103870389
LOC103830764 LOC103844431 LOC103864215 LOC103852165 LOC103863636 LOC103864046 LOC103862192 LOC103837638 LOC103850127 LOC103871922 LOC103867468 LOC103868500 LOC103867561 LOC103853496 LOC103832101 LOC103839029 LOC103861632 LOC103862248 LOC103833541 LOC103874033 LOC103830144 LOC103855404 LOC103840487 LOC103860549 LOC103867665

Regulon: LOC103834775 targets
